Pathway: Pentose and glucuronate interconversions - Butyricimonas faecihominis
KEGG pathway bfh00040
Organism: Butyricimonas faecihominis (Prokaryotes > Bacteria > Bacteroidota > Butyricimonas)
Projected from a reference pathway through KEGG orthologs, so not all of it need apply to this organism.
Class: Metabolism > Carbohydrate metabolism

## Reactions
UDP-glucose <=> UDP-glucuronate. UDP-glucose + H2O + 2 NAD+ <=> UDP-glucuronate + 2 NADH + 2 H+ (R00286, EC 1.1.1.22). Catalysed by UDPglucose 6-dehydrogenase: F1611_02240, F1611_15635, F1611_19225.
D-Glucuronate <=> L-Gulonate. L-Gulonate + NADP+ <=> D-Glucuronate + NADPH + H+ (R01481, EC 1.1.1.2). Catalysed by alcohol dehydrogenase (NADP+): F1611_15470.
D-Ribulose 5-phosphate <=> D-Xylulose 5-phosphate (R01529, EC 5.1.3.1). Catalysed by ribulose-phosphate 3-epimerase: F1611_06900.
